L-isoleucine biosynthesis in Pseudodonghicola xiamenensis

Class: Amino-acid biosynthesis. Proteins placed by automatic annotation (unreviewed entries).

Sub-pathway: 2-oxobutanoate from L-threonine
Step 1 of 1: threonine ammonia-lyase (EC 4.3.1.19). Genes: ilvA (GCM10010961_07780, A0A8J3H3J9)
  L-threonine = 2-oxobutanoate + NH4(+) [RHEA:22108]

Sub-pathway: 2-oxobutanoate from pyruvate
Step 1 of 3: (R)-citramalate synthase (EC 2.3.3.21). Genes: GCM10010961_16510 (A0A8J3MEB1)
  pyruvate + acetyl-CoA + H2O = (3R)-citramalate + CoA + H(+) [RHEA:19045]

Sub-pathway: L-isoleucine from 2-oxobutanoate
Step 1 of 4: acetolactate synthase (EC 2.2.1.6). Genes: ilvH (GCM10010961_02480, A0A8J3MAJ9), GCM10010961_02490 (A0A8J3MBN0)
  2 pyruvate + H(+) = (2S)-2-acetolactate + CO2 [RHEA:25249]
Step 2 of 4: ketol-acid reductoisomerase (NADP(+)) (EC 1.1.1.86); ketol-acid reductoisomerase [NAD(P)(+)] (EC 1.1.1.383). Genes: ilvC (GCM10010961_29830, A0A8J3H7B8)
  (2R)-2,3-dihydroxy-3-methylbutanoate + NADP(+) = (2S)-2-acetolactate + NADPH + H(+) [RHEA:22068]
  (2R,3R)-2,3-dihydroxy-3-methylpentanoate + NADP(+) = (S)-2-ethyl-2-hydroxy-3-oxobutanoate + NADPH + H(+) [RHEA:13493]
Step 3 of 4: dihydroxy-acid dehydratase (EC 4.2.1.9). Genes: ilvD (GCM10010961_02010, A0A8J3MAT6), ilvD3 (GCM10010961_03540, A0A8J3MBR6)
  (2R,3R)-2,3-dihydroxy-3-methylpentanoate = (S)-3-methyl-2-oxopentanoate + H2O [RHEA:27694]
  (2R)-2,3-dihydroxy-3-methylbutanoate = 3-methyl-2-oxobutanoate + H2O [RHEA:24809]
Step 4 of 4: branched-chain-amino-acid transaminase (EC 2.6.1.42). Genes: ilvE (GCM10010961_08760, A0A8J3MBG8)
  L-leucine + 2-oxoglutarate = 4-methyl-2-oxopentanoate + L-glutamate [RHEA:18321]
  L-valine + 2-oxoglutarate = 3-methyl-2-oxobutanoate + L-glutamate [RHEA:24813]
  L-isoleucine + 2-oxoglutarate = (S)-3-methyl-2-oxopentanoate + L-glutamate [RHEA:24801]
